A KEGG organism pathway
Organism: Desulfosarcina variabilis (Prokaryotes > Bacteria > Thermodesulfobacteriota > Desulfosarcina)
Derived from the reference map by orthology, which does not show that the pathway is active here.
Only part of this genome's gene assignments is listed here.

## Reactions
* Enzyme N6-(dihydrolipoyl)lysine => Enzyme N6-(lipoyl)lysine. Enzyme N6-(dihydrolipoyl)lysine + NAD+ <=> Enzyme N6-(lipoyl)lysine + NADH + H+ (R07618, EC 1.8.1.4). Catalysed by dihydrolipoyl dehydrogenase: Dvar_74620.
* 3-Methylbutanoyl-CoA => 3-Methylcrotonyl-CoA. 3-Methylbutanoyl-CoA + FAD <=> 3-Methylcrotonyl-CoA + FADH2 (R04095, EC 1.3.8.7). Catalysed by acyl-CoA dehydrogenase: Dvar_31650.
* (S)-3-Hydroxy-3-methylglutaryl-CoA => Acetoacetate. (S)-3-Hydroxy-3-methylglutaryl-CoA <=> Acetyl-CoA + Acetoacetate (R01360, EC 4.1.3.4). Catalysed by hydroxymethylglutaryl-CoA lyase: Dvar_55330, Dvar_82300.
* (S)-2-Methylbutanoyl-CoA => 2-Methylbut-2-enoyl-CoA. (S)-2-Methylbutanoyl-CoA + Acceptor <=> 2-Methylbut-2-enoyl-CoA + Reduced acceptor (R03172, EC 1.3.8.1, 1.3.8.7). Catalysed by butyryl-CoA dehydrogenase: Dvar_32780, Dvar_71160; acyl-CoA dehydrogenase: Dvar_31650.
* Acetyl-CoA <=> Acetoacetyl-CoA. 2 Acetyl-CoA <=> CoA + Acetoacetyl-CoA (R00238, EC 2.3.1.9). Catalysed by acetyl-CoA C-acetyltransferase: Dvar_25430, Dvar_71130.
* 2-Methylpropanoyl-CoA => 2-Methylprop-2-enoyl-CoA. 2-Methylpropanoyl-CoA + Acceptor <=> 2-Methylprop-2-enoyl-CoA + Reduced acceptor (R02661, EC 1.3.8.1, 1.3.8.7). Catalysed by butyryl-CoA dehydrogenase: Dvar_32780, Dvar_71160; acyl-CoA dehydrogenase: Dvar_31650.
* Acetoacetate => Acetoacetyl-CoA. ATP + Acetoacetate + CoA <=> AMP + Diphosphate + Acetoacetyl-CoA (R01357, EC 6.2.1.16). Catalysed by acetoacetyl-CoA synthetase: Dvar_02120.

The pathway described above: Valine, leucine and isoleucine degradation - Desulfosarcina variabilis
KEGG pathway dvr00280
Class: Metabolism > Amino acid metabolism
